A KEGG organism pathway
Organism: Bacillus megaterium NBRC 15308 = ATCC 14581 (Prokaryotes > Bacteria > Bacilli > Priestia)
The steps and any description are KEGG's general ones. This genome's genes are matched to them by orthology.

Reaction sequence 1
(1) Uracil <=> 5,6-Dihydrouracil. 5,6-Dihydrouracil + NAD+ <=> Uracil + NADH + H+ (R00977, EC 1.3.1.1). Catalysed by dihydropyrimidine dehydrogenase (NAD+) subunit PreT: BG04_1341; dihydropyrimidine dehydrogenase (NAD+) subunit PreA: BG04_1340.
(2) 5,6-Dihydrouracil <=> 3-Ureidopropionate. 5,6-Dihydrouracil + H2O <=> 3-Ureidopropionate (R02269, EC 3.5.2.2). Catalysed by dihydropyrimidinase: hydA (BG04_1339).
(3) 3-Ureidopropionate <=> beta-Alanine. 3-Ureidopropionate + H2O <=> beta-Alanine + CO2 + Ammonia (R00905, EC 3.5.1.6). Catalysed by beta-ureidopropionase / N-carbamoyl-L-amino-acid hydrolase: BG04_5114.
(4) New starting compound: Thymine => (R)-5,6-Dihydrothymine. (R)-5,6-Dihydrothymine + NAD+ <=> Thymine + NADH + H+ (R11026, EC 1.3.1.1). Catalysed by dihydropyrimidine dehydrogenase (NAD+) subunit PreT: BG04_1341; dihydropyrimidine dehydrogenase (NAD+) subunit PreA: BG04_1340.
(5) (R)-5,6-Dihydrothymine => (R)-3-Ureidoisobutyrate. (R)-5,6-Dihydrothymine + H2O <=> (R)-3-Ureidoisobutyrate (R03055, EC 3.5.2.2). Catalysed by dihydropyrimidinase: hydA.
(6) (R)-3-Ureidoisobutyrate => (R)-3-Amino-2-methylpropanoate. (R)-3-Ureidoisobutyrate + H2O <=> (R)-3-Amino-2-methylpropanoate + CO2 + Ammonia (R04666, EC 3.5.1.6). Catalysed by beta-ureidopropionase / N-carbamoyl-L-amino-acid hydrolase: BG04_5114.

Further reactions
* Propanoyl-CoA <=> Propenoyl-CoA. Electron-transferring flavoprotein + Propanoyl-CoA <=> Reduced electron-transferring flavoprotein + Propenoyl-CoA (R04432, EC 1.3.8.1). Catalysed by butyryl-CoA dehydrogenase: BG04_2176.
* 3-Oxopropanoate => Acetyl-CoA. 3-Oxopropanoate + CoA + NAD+ <=> Acetyl-CoA + CO2 + NADH + H+ (R00705, EC 1.2.1.18, 1.2.1.27). Catalysed by malonate-semialdehyde dehydrogenase (acetylating) / methylmalonate-semialdehyde dehydrogenase: mmsA (BG04_1335), mmsA (BG04_2784), mmsA (BG04_3971).
* 3-Oxopropanoate => Acetyl-CoA. 3-Oxopropanoate + CoA + NADP+ <=> Acetyl-CoA + CO2 + NADPH + H+ (R00706, EC 1.2.1.18). Catalysed by malonate-semialdehyde dehydrogenase (acetylating) / methylmalonate-semialdehyde dehydrogenase: mmsA.
* beta-Alanine <=> 3-Oxopropanoate. beta-Alanine + 2-Oxoglutarate <=> 3-Oxopropanoate + L-Glutamate (R00908, EC 2.6.1.19). Catalysed by 4-aminobutyrate aminotransferase: BG04_3236, BG04_3358, BG04_4746; 4-aminobutyrate aminotransferase / (S)-3-amino-2-methylpropionate transaminase / 5-aminovalerate transaminase: gabT (BG04_997).
* beta-Alanine => Pantothenate. ATP + (R)-Pantoate + beta-Alanine <=> AMP + Diphosphate + Pantothenate (R02473, EC 6.3.2.1). Catalysed by pantoate--beta-alanine ligase: panC (BG04_3685).
* L-Aspartate => beta-Alanine. L-Aspartate <=> beta-Alanine + CO2 (R00489, EC 4.1.1.11, 4.1.1.15). Catalysed by aspartate 1-decarboxylase: panD (BG04_3686); glutamate decarboxylase: BG04_4844.
* 3-Aminopropanal => beta-Alanine. 3-Aminopropanal + NAD+ + H2O <=> beta-Alanine + NADH + H+ (R00904, EC 1.2.1.3). Catalysed by aldehyde dehydrogenase (NAD+): BG04_287, BG04_3855, BG04_4339, BG04_4449.
* 4-Aminobutyraldehyde => 4-Aminobutanoate. 4-Aminobutyraldehyde + NAD+ + H2O <=> 4-Aminobutanoate + NADH + H+ (R02549, EC 1.2.1.3). Catalysed by aldehyde dehydrogenase (NAD+): BG04_287, BG04_3855, BG04_4339, BG04_4449.

Compounds on the reference map, across all species
Acetyl-CoA; L-Aspartate; Malonyl-CoA; beta-Alanine; Propanoyl-CoA; Uracil; L-Histidine; 3-Oxopropanoate; Spermidine; 4-Aminobutanoate; Malonate; Carnosine; 5,6-Dihydrouracil; 4-Aminobutyraldehyde; Spermine; Propynoate; Pantothenate; Propenoyl-CoA; 1,3-Diaminopropane; 3-Hydroxypropanoate; N-Acetyl-beta-alanine; beta-Alanyl-N(pi)-methyl-L-histidine; beta-Alanyl-CoA; 3-Ureidopropionate; D-4'-Phosphopantothenate; Quinolinate; beta-Alanyl-L-arginine; beta-Alanyl-L-lysine; 3-Aminopropanal; 3-Hydroxypropionyl-CoA; beta-Nitropropanoate; 3-Aminopropiononitrile

This pathway is beta-Alanine metabolism - Bacillus megaterium NBRC 15308 = ATCC 14581.
KEGG pathway bmeg00410
Class: Metabolism > Metabolism of other amino acids

Modules complete in this genome
* Pyrimidine degradation, uracil => beta-alanine, thymine => 3-aminoisobutanoate (M00046)

Related pathways
* Fatty acid biosynthesis; Pyrimidine metabolism; Alanine, aspartate and glutamate metabolism; Arginine and proline metabolism; Cyanoamino acid metabolism; Propanoate metabolism; Pantothenate and CoA biosynthesis
